Na+-translocating NADH dehydrogenase in Haloarcula marismortui ATCC 43049

Genome GCF_000011085.1 (Euryarchaeota); 1 of 7 orthologous groups present.

- NqrF, Na+-transporting NADH:ubiquinone oxidoreductase, subunit NqrF (COG2871; EC 7.2.1.1): RR_RS15430 (WP_004959561.1, 111 aa)
Not found in this genome: NqrA (COG1726), NqrB (COG1805), NqrC (COG2869), NqrD (COG1347), NqrE (COG2209), NqrM (COG2991)
